N-acetylmuramate degradation in Actinorugispora endophytica

Class: Amino-sugar metabolism. Proteins placed by automatic annotation (unreviewed entries).

Member: N-acetylmuramic acid 6-phosphate etherase (EC 4.2.1.126). Genes: murQ (EV190_13813, A0A4R6UG78)
  N-acetyl-D-muramate 6-phosphate + H2O = N-acetyl-D-glucosamine 6-phosphate + (R)-lactate [RHEA:26410]
